Organism: Spiribacter curvatus. Proteins placed by automatic annotation (unreviewed entries).

Sub-pathway: isopentenyl diphosphate from 1-deoxy-D-xylulose 5-phosphate
Step 1 of 6: 1-deoxy-D-xylulose-5-phosphate reductoisomerase (EC 1.1.1.267). Genes: dxr (SPICUR_04980, U5T6K0)
  2-C-methyl-D-erythritol 4-phosphate + NADP(+) = 1-deoxy-D-xylulose 5-phosphate + NADPH + H(+) [RHEA:13717]
Step 2 of 6: 2-C-methyl-D-erythritol 4-phosphate cytidylyltransferase (EC 2.7.7.60). Genes: ispD (SPICUR_04900, U5T6V7)
  2-C-methyl-D-erythritol 4-phosphate + CTP + H(+) = 4-CDP-2-C-methyl-D-erythritol + diphosphate [RHEA:13429]
Step 3 of 6: 4-(cytidine 5'-diphospho)-2-C-methyl-D-erythritol kinase (EC 2.7.1.148). Genes: ispE (SPICUR_07870, U5T5E9)
  4-CDP-2-C-methyl-D-erythritol + ATP = 4-CDP-2-C-methyl-D-erythritol 2-phosphate + ADP + H(+) [RHEA:18437]
Step 4 of 6: 2-C-methyl-D-erythritol 2,4-cyclodiphosphate synthase (EC 4.6.1.12). Genes: ispF (SPICUR_04895, U5T3T9)
  4-CDP-2-C-methyl-D-erythritol 2-phosphate = 2-C-methyl-D-erythritol 2,4-cyclic diphosphate + CMP [RHEA:23864]
Step 5 of 6: (E)-4-hydroxy-3-methylbut-2-enyl-diphosphate synthase (flavodoxin) (EC 1.17.7.3). Genes: ispG (SPICUR_04745, U5T6T2)
  (2E)-4-hydroxy-3-methylbut-2-enyl diphosphate + oxidized [flavodoxin] + H2O + 2 H(+) = 2-C-methyl-D-erythritol 2,4-cyclic diphosphate + reduced [flavodoxin] [RHEA:43604]
Step 6 of 6: 4-hydroxy-3-methylbut-2-enyl diphosphate reductase (EC 1.17.7.4). Genes: ispH (SPICUR_07500, U5T581)
  isopentenyl diphosphate + 2 oxidized [2Fe-2S]-[ferredoxin] + H2O = (2E)-4-hydroxy-3-methylbut-2-enyl diphosphate + 2 reduced [2Fe-2S]-[ferredoxin] + 2 H(+) [RHEA:24488]
  dimethylallyl diphosphate + 2 oxidized [2Fe-2S]-[ferredoxin] + H2O = (2E)-4-hydroxy-3-methylbut-2-enyl diphosphate + 2 reduced [2Fe-2S]-[ferredoxin] + 2 H(+) [RHEA:24825]

Pathway: isopentenyl diphosphate biosynthesis via DXP pathway (isoprenoid biosynthesis) in Spiribacter curvatus.
